A KEGG organism pathway
Organism: Thermococcus pacificus (Prokaryotes > Archaea > Methanobacteriota > Thermococcus)
Projected from a reference pathway through KEGG orthologs, so not all of it need apply to this organism.

[Reactions]
* FMN => FAD. ATP + FMN <=> Diphosphate + FAD (R00161, EC 2.7.7.2). Catalysed by FAD synthetase: A3L08_00160.
* Riboflavin => FMN. CTP + Riboflavin <=> CDP + FMN (R08574, EC 2.7.1.161). Catalysed by riboflavin kinase, archaea type: A3L08_06650.
* Dimethylallyl phosphate + Reduced FMN => Prenylated FMNH2. Dimethylallyl phosphate + Reduced FMN <=> Prenylated FMNH2 + Orthophosphate (R11225, EC 2.5.1.129). Catalysed by flavin prenyltransferase: A3L08_07795.

Name of this pathway: Riboflavin metabolism - Thermococcus pacificus
KEGG pathway tpaf00740
Class: Metabolism > Metabolism of cofactors and vitamins
